One subsystem of 1851429.3 (emmamglass/ProbioticsAndWomensHealth), a genome-scale metabolic model of Christensenella intestinihominis: 12 reactions and 20 genes.
The model file names no subsystems; reactions are grouped by the subsystem or pathway that their identifiers have in BiGG, VMH, KEGG or MetaCyc, so a group may be only a fragment of its pathway.
Identifiers like cmiu:B1H56_02515 are KEGG genes, often of other species, which seem to stand in for this genome's matching genes.

1. Imidazole acetaldehyde:NAD+ oxidoreductase, EC 1.2.1.3
   Imidazole acetaldehyde + H2O + NAD <=> 4-Imidazoleacetate + NADH + 2 H+  (cytosol)
   Genes: cmiu:B1H56_02515 or cmiu:B1H56_02180

2. Phosphoribosyladenosine Triphosphate:Pyrophosphate Phosphoribosyltransferase, EC 2.4.2.17
   ATP + PRPP => PPi + H+ + Phosphoribosyl-ATP  (cytosol)
   Genes: cmiu:B1H56_04160 or cmiu:B1H56_04165

3. Phosphoribosyl-Atp Pyrophosphatase, EC 3.6.1.31
   Phosphoribosyl-ATP + H2O => Phosphoribosyl-AMP + PPi + 2 H+  (cytosol)
   Genes: vff:VITFI_CDS0187 or cmiu:B1H56_04130

4. 1-(5-phospho-D-ribosyl)-AMP 1,6-hydrolase, EC 3.5.4.19
   H2O + Phosphoribosyl-AMP <=> phosphoribosylformiminoaicar-phosphate  (cytosol)
   Genes: vff:VITFI_CDS0187 or cmiu:B1H56_04130

5. 1-(5-Phosphoribosyl)-5-[(5-Phosphoribosylamino)Methylideneamino]Imidazole-4-Carboxamide Ketol-Isomerase, EC 5.3.1.16
   phosphoribosylformiminoaicar-phosphate <=> phosphoribulosylformimino-AICAR-phosphate  (cytosol)
   Genes: cmiu:B1H56_04140

6. GLUTAMIDOTRANS-RXN, EC 2.4.2.-, 4.1.3.-, 4.3.2.10
   phosphoribulosylformimino-AICAR-phosphate + L-Glutamine => L-Glutamate + H+ + D-erythro-imidazol-glycerol-phosphate + AICAR  (cytosol)
   Genes: cmiu:B1H56_04135 or cmiu:B1H56_04145

7. 5-Amino-2-oxopentanoate:2-oxoglutarate aminotransferase, EC 2.6.1.9
   L-Glutamate + imidazole acetol-phosphate <=> 2-Oxoglutarate + L-histidinol-phosphate  (cytosol)
   Genes: cmiu:B1H56_08455

8. HISTIDPHOS-RXN, EC 3.1.3.15
   L-histidinol-phosphate + H2O => L-Histidinol + Phosphate  (cytosol)
   Genes: cmiu:B1H56_10545 or mpsy:CEK71_09905 or ccl:Clocl_0744 or cpf:CPF_0801 or dalk:DSCA_27850 or dra:DR_0470 or abao:BEQ56_11690

9. Histidinol dehydrogenase, EC 1.1.1.23
   NAD + L-Histidinol <=> NADH + H+ + L-Histidinal  (cytosol)
   Genes: cmiu:B1H56_04155

10. Histidinal dehydrogenase, EC 1.1.1.23
   L-Histidinal + H2O + NAD <=> L-Histidine + NADH + 2 H+  (cytosol)
   Genes: cmiu:B1H56_04155

11. D-erythro-1-(Imidazol-4-yl)glycerol 3-phosphate hydro-lyase, EC 4.2.1.19
   D-erythro-imidazol-glycerol-phosphate => imidazole acetol-phosphate + H2O  (cytosol)
   Genes: cmiu:B1H56_04150

12. N-Methylhistamine:Oxygen Oxidoreductase (Deaminating) (Copper-Containing), EC 1.4.3.4
   3-Methylhistamine + H2O + O2 => Methylimidazoleacetaldehyde + NH3 + H2O2  (cytosol)
   Genes: sli:Slin_2753

Subsystem: Histidine metabolism